Regulon: Sevir.3G017200 targets
Species: Setaria viridis
Database: PlantRegMap
Method: promoter motif matches that lie in conserved elements or pass the FunTFBS conservation filter

Targets with a functional binding site (FunTFBS) (30):
Sevir.1G071700, Sevir.1G220300, Sevir.1G280200, Sevir.1G283800, Sevir.2G074000, Sevir.2G114000, Sevir.2G262400, Sevir.3G040700, Sevir.3G144200, Sevir.4G011100, Sevir.4G243700, Sevir.5G203200, Sevir.5G321400, Sevir.6G190300, Sevir.6G220900, Sevir.6G234900, Sevir.7G120300, Sevir.7G243000, Sevir.7G247800, Sevir.8G054800, Sevir.8G208300, Sevir.9G044600, Sevir.9G055800, Sevir.9G094900, Sevir.9G239700,
Sevir.9G303000, Sevir.9G406200, Sevir.9G422100, Sevir.9G464500, Sevir.9G556400

Targets with a motif in a conserved element (82):
Sevir.1G076000 Sevir.1G077300 Sevir.1G107600 Sevir.1G107700 Sevir.1G134700 Sevir.1G212100 Sevir.1G235200 Sevir.1G258800 Sevir.1G322900 Sevir.2G035800 Sevir.2G041700 Sevir.2G251900 Sevir.2G306000 Sevir.2G312300 Sevir.2G329100 Sevir.2G350400 Sevir.2G385000 Sevir.2G386200 Sevir.2G452300 Sevir.3G012800 Sevir.3G015700 Sevir.3G032400 Sevir.3G051500 Sevir.3G329200 Sevir.3G347100
Sevir.4G010900 Sevir.4G088100 Sevir.4G097000 Sevir.4G215700 Sevir.5G000400 Sevir.5G007700 Sevir.5G015700 Sevir.5G042700 Sevir.5G042800 Sevir.5G050200 Sevir.5G089900 Sevir.5G118300 Sevir.5G150800 Sevir.5G284800 Sevir.5G299000 Sevir.5G308000 Sevir.5G346500 Sevir.5G362900 Sevir.5G363100 Sevir.5G413400 Sevir.5G431500 Sevir.6G011400 Sevir.6G011500 Sevir.6G028200 Sevir.6G058000
Sevir.6G115000 Sevir.6G136300 Sevir.6G166900 Sevir.6G176400 Sevir.6G219600 Sevir.7G010800 Sevir.7G040500 Sevir.7G168900 Sevir.7G176300 Sevir.7G193300 Sevir.7G224000 Sevir.7G250500 Sevir.7G330200 Sevir.8G230400 Sevir.8G230500 Sevir.9G021600 Sevir.9G055000 Sevir.9G064900 Sevir.9G074200 Sevir.9G093400 Sevir.9G160700 Sevir.9G171600 Sevir.9G219500 Sevir.9G231000 Sevir.9G265000
Sevir.9G319300 Sevir.9G407700 Sevir.9G439300 Sevir.9G445500 Sevir.9G531100 Sevir.9G564300 Sevir.9G583400
